Organism: Glycine max
Source: MapMan bin assignment (PLAZA 5.0)

Genes assigned to this bin (2):
- LOC100790380 (50S ribosomal protein L4, chloroplastic)
- LOC100803701 (50S ribosomal protein L4, chloroplastic)

MapMan bin: Protein biosynthesis > organelle machinery > plastidial ribosome > large ribosomal subunit proteome > component psRPL4
Identifier: 17.7.2.1.4
Parent bin: Protein biosynthesis > organelle machinery > plastidial ribosome > large ribosomal subunit proteome
